Gfod2
Organism: Rattus norvegicus (translated from human by orthology)
Evidence: text mining, prediction, high-throughput screens or automatic expansion of pathway diagrams; not curated as such by hand
Identifier: B1WBV3

Text-mined or predicted regulation:
1. Egf acts on Gfod2 [BEL-Large-Corpus; PMID 17081983]
2. Transcription factors without a cited paper, each regulates transcription of Gfod2: Egr1, Epas1, Esr1, Ets1, Foxa1, Gata3, Hnf4a, Mitf, Tfap2c [PAZAR, DoRothEA confidence D]; Etv1 [ReMap, DoRothEA confidence D]